# Glutathione metabolism - Lactobacillus amylovorus 30SC
KEGG pathway lai00480
Organism: Lactobacillus amylovorus 30SC (Prokaryotes > Bacteria > Bacilli > Lactobacillus)
Genes are placed on KEGG's reference pathway by orthology. The organism may not use every step.
Class: Metabolism > Metabolism of other amino acids

Reactions
Cys-Gly => Glycine + L-Cysteine. Cys-Gly + H2O <=> L-Cysteine + Glycine (R00899, EC 3.4.11.2). Catalysed by aminopeptidase N: LAC30SC_10075.
R-S-Cysteinylglycine => S-Substituted L-cysteine + Glycine. R-S-Cysteinylglycine + H2O <=> S-Substituted L-cysteine + Glycine (R04951, EC 3.4.11.2). Catalysed by aminopeptidase N: LAC30SC_10075.
NADP+ => NADPH. 6-Phospho-D-gluconate + NADP+ <=> D-Ribulose 5-phosphate + CO2 + NADPH + H+ (R01528, EC 1.1.1.44). Catalysed by 6-phosphogluconate dehydrogenase: LAC30SC_10660.
NADP+ => NADPH. beta-D-Glucose 6-phosphate + NADP+ <=> D-Glucono-1,5-lactone 6-phosphate + NADPH + H+ (R02736, EC 1.1.1.363, 1.1.1.49). Catalysed by glucose-6-phosphate 1-dehydrogenase: LAC30SC_02100.
L-Ornithine => Putrescine. L-Ornithine <=> Putrescine + CO2 (R00670, EC 4.1.1.17). Catalysed by ornithine decarboxylase: LAC30SC_05020.
